Organism: Rattus norvegicus (translated from human by orthology)

Regulation collected from pathway and interaction resources:
- A0A0G2JSI8 regulates transcription of [this gene product] [HTRIdb; PMID 20610535]
- Foxp3 regulates transcription of [this gene product] [HTRIdb; PMID 20554955]
- Binding partners, no direction known: A0A0G2JUH9 [HPRD, IntAct, SPIKE; PMID 16189514, 25416956, 31515488]; Cdc5l [HINT, IntAct, Lit-BM-17, SPIKE; PMID 20467437, 17043677, 31413325, 17145710]; Cep70 [HPRD, IntAct, SPIKE; PMID 16189514, 25416956]; Necab2 [HPRD, SPIKE; PMID 16189514]; Ninl [HPRD, SPIKE; PMID 16189514]; Plekha5 [SPIKE; PMID 20936779]; Psme3 [HPRD, SPIKE; PMID 16189514]; Traf2 [HPRD, SPIKE; PMID 16189514]; Wdr5 [ELM, HINT, IntAct, Lit-BM-17; PMID 24788516, 15960975, 33961781, 19854137, 26186194, 27705803]

Target: Kansl1
Identifier: A0A8I6AJF7